DNA replication in Halomonas halmophila

Class: Genetic information processing. Proteins placed by automatic annotation (unreviewed entries).

Member: ribonucleoside-diphosphate reductase (EC 1.17.4.1). Genes: nrdF (HHA01_16700, A0A4Y4F082), nrdE (HHA01_16710, A0A4Y4F4D4), nrdA (HHA01_26980, A0A4Y4F997)
  a 2'-deoxyribonucleoside 5'-diphosphate + [thioredoxin]-disulfide + H2O = a ribonucleoside 5'-diphosphate + [thioredoxin]-dithiol [RHEA:23252]
Other members. Genes: nrdB (HHA01_26970, A0A4Y4F7W4)
